Nonribosomal peptide structures - Pectobacterium wasabiae
KEGG pathway pws01054
Organism: Pectobacterium wasabiae (Prokaryotes > Bacteria > Enterobacteria > Pectobacterium)
Genes are placed on KEGG's reference pathway by orthology. The organism may not use every step.
Class: Metabolism > Metabolism of terpenoids and polyketides

Genes
A7983_22490: aspartate racemase [K01779; EC 5.1.1.13]
A7983_22615: aspartate racemase [K01779; EC 5.1.1.13]
